Protein biosynthesis > ribosome biogenesis > rRNA biosynthesis > post-transcriptional rRNA modification > methylation > rRNA guanosine methyltransferase (RID2/Bud23/WBSCR22)
Trifolium pratense, MapMan bin assignment (PLAZA 5.0)

Identifier: 17.1.1.2.1.4
Parent bin: Protein biosynthesis > ribosome biogenesis > rRNA biosynthesis > post-transcriptional rRNA modification > methylation

Genes assigned to this bin (2):
- TPR.G5373
- TPR.G26767
